Malonyl-CoA biosynthesis in Rubrivivax rivuli

Class: Lipid metabolism. Proteins placed by automatic annotation (unreviewed entries).

Sub-pathway: malonyl-CoA from acetyl-CoA
Step 1 of 1: biotin carboxylase (EC 6.3.4.14). Genes: accC (EOE66_08475, A0A437RMB1)
  N(6)-biotinyl-L-lysyl-[protein] + hydrogencarbonate + ATP = N(6)-carboxybiotinyl-L-lysyl-[protein] + ADP + phosphate + H(+) [RHEA:13501]
Step 1 of 1: acetyl-CoA carboxytransferase (EC 2.1.3.15). Genes: accD (EOE66_18390, A0A437RCZ5), accA (EOE66_15930, A0A437RFT3)
  N(6)-carboxybiotinyl-L-lysyl-[protein] + acetyl-CoA = N(6)-biotinyl-L-lysyl-[protein] + malonyl-CoA [RHEA:54728]
